Clusters of the STRING functional association network
Organism: Gloeobacter violaceus PCC 7421

Mixed, incl. Radical SAM superfamily, and ubiE/COQ5 methyltransferase family: glr0668, gll0886, gll0887, glr2310, glr3355
Mixed, incl. Ribonuclease II/R, and 3-5 exonuclease: gll1448, gll1616, gll2009, gll3123, glr3124, gll3743, glr3746, glr3747, glr3748, glr3749
Mixed, incl. Pyridoxal-phosphate binding site, and DJ-1/PfpI: gll0294, glr0296, gll0907, gll0908, gsl2218, gll2220, gll2221, gll2222, gll2223, glr2489, glr2490, gll2670, gll2671, gll2672
Mixed, incl. 3-5 exonuclease, and Peptidoglycan turnover: gll3743, glr3746, glr3747, glr3748, glr3749
Mixed, incl. Butanol dehydrogenase-like, and Pyridoxal-phosphate binding site: gsl2218, gll2220, gll2221, gll2222, gll2223
Mixed, incl. DJ-1/PfpI, and Acetyltransferase (GNAT) domain: gll0294, glr0296, gll0907, gll0908, glr2489, glr2490
Mixed, incl. Secretion, and Pilus organization: gll0617, gsl0618, gll0619, gll0620, gll0621, gll0622, glr0623, glr0624, gsl0916, gll0918, gll0919, gll0920, gll0921, glr1715, gll2255, gll2429, gsl2430, gsr2431, glr2432, glr2433, glr2434, glr2435, glr2436, glr2437, glr2438, pilC, pilT, pilB, glr3426, gll3879, gll3880, gll3881, gll3882, gll3883, gll3884, gll3885, glr3886, gsr3887, glr3888, gsr3889, gll4386, gll4387, gll4388, gll4389, gll4391, gsr4392
Mixed, incl. Secretion, and Pilus organization: gsl0916, gll0918, gll0919, gll0920, gll0921, gll2255, gll2429, gsl2430, gsr2431, glr2432, glr2433, glr2434, glr2435, glr2436, glr2437, glr2438, pilC, pilT, pilB, glr3426, gll3879, gll3880, gll3881, gll3882, gll3883, gll3884, gll3885, glr3886, gsr3887, glr3888, gsr3889, gll4386, gll4387, gll4388, gll4389, gll4391, gsr4392
Mixed, incl. Secretion, and Type II/IV secretion system protein: gsl0916, gll0918, gll0919, gll0920, gll0921, gll2255, gll2429, gsl2430, gsr2431, glr2432, glr2433, glr2434, glr2435, glr2436, glr2437, glr2438, pilC, pilT, pilB, glr3426, gll3879, gll3880, gll3881, gll3882, gll3883, gll3884, gll3885, glr3886, gsr3887, glr3888, gsr3889
Mixed, incl. Pilus organization, and Secretion: gsl0916, gll0918, gll0919, gll0920, gll0921, gll2255, glr2433, glr2434, glr2435, glr2436, glr2437, glr2438, pilC, pilT, pilB, glr3426
Pilus organization, and Secretion: gll2255, glr2433, glr2434, glr2435, glr2436, glr2437, glr2438, pilC, pilT, pilB, glr3426
Type II/IV secretion system protein, and Pilin-like: gll2255, glr2433, pilC, pilT, pilB, glr3426
Pilus assembly, and Secretin/TonB, short N-terminal domain: glr2434, glr2435, glr2436, glr2437, glr2438
Mixed, incl. Secretin/TonB, short N-terminal domain, and Type II/IV secretion system protein: gsl0916, gll0918, gll0919, gll0920, gll0921
Mostly uncharacterized, incl. GspF/PilC family, and GspD/PilQ family: gll3879, gll3880, gll3881, gll3882, gll3883, gll3884, gll3885, glr3886, gsr3887, glr3888, gsr3889
Mixed, incl. GspF/PilC family, and GspD/PilQ family: gll3880, gll3881, gll3882, gll3883, gll3884, gll3885
Prokaryotic N-terminal methylation site: gll4386, gll4387, gll4388, gll4389, gll4391
Ribonuclease II/R, and 3-5 exonuclease: gll1448, gll1616, gll2009, gll3123, glr3124
Uncharacterized: gll0620, gll0621, gll0622, glr0623, glr0624
Mostly uncharacterized, incl. NYN domain, and ZIP Zinc transporter: gll1445, glr1447, gll1539, gsl1540, glr1541, glr1542, glr1543, gsl2339, glr2343, glr2345, gll3676, glr3679
Mixed, incl. ZIP Zinc transporter, and Phosphoglycolate phosphatase-like, domain 2: gsl2339, glr2343, glr2345, gll3676, glr3679
Mixed, incl. RNA polymerase sigma factor 54 interaction domain, and Ribbon-helix-helix protein, CopG: gll1539, gsl1540, glr1541, glr1542, glr1543
Mixed, incl. GNAT domain, and Positive regulation of RNA biosynthetic process: gll0091, ycf52, glr1249, glr1800, glr1801, glr1802, glr1803, glr1804, glr1817, glr1818, gll1971, gll1972, glr2230, gll2524, glr2526, glr2527, gll3034, glr3142, gll3402, glr3403, gsl3655, gll3656, gll3657, glr4157
Mixed, incl. GNAT domain, and Positive regulation of RNA biosynthetic process: gll0091, ycf52, glr1249, glr1800, glr1801, glr1802, glr1803, glr1804, glr1817, glr1818, gll1971, gll1972, glr2230, gll3034, glr3142, gsl3655, gll3656, gll3657, glr4157
GNAT domain, and Glycosyl hydrolase-like 10: gll0091, ycf52, glr1800, glr1801, glr1802, glr1803, glr1804, gll1971, gll1972, glr2230, gll3034, glr3142
GNAT domain: gll0091, gll1971, gll1972, glr2230, gll3034, glr3142
Mixed, incl. Glycosyl hydrolase-like 10, and Acetyltransferase (GNAT) domain: glr1800, glr1801, glr1802, glr1803, glr1804
Mixed, incl. Virulence activator alpha C-term, and MerR-type HTH domain: glr1249, gsl3655, gll3656, gll3657, glr4157
Mixed, incl. UDP-N-acetylglucosamine biosynthetic process, and Acetyltransferase (GNAT) family: gll2524, glr2526, glr2527, gll3402, glr3403
Mixed, incl. LysR, substrate-binding, and MarR-type HTH domain: glr0503, gll1001, gll1002, gll1545, gsr1547, gsr1549, glr1550, ntcB, gll1700, glr1701, glr1822, glr1823, gsl2084, glr2085, glr2496, glr2532, glr2551, gll2760, glr2761, gll2855, gll2856, gsl2857, gll2858, gll2860, gll3357, gll3358, gll3359, glr3360, glr3361, glr3684, gll3758, gll3860, glr3861, gll3984, glr3985, glr3989, glr3990, glr3991, glr3992, gll4143, glr4144, gsr4145, glr4146, glr4147, gll4427
Mixed, incl. LysR, substrate-binding, and MarR-type HTH domain: glr0503, gll1001, gll1002, ntcB, gll1700, glr1701, glr1822, glr1823, glr2496, glr2532, glr2551, gll2760, glr2761, gll2855, gll2856, gsl2857, gll2858, gll2860, gll3357, gll3358, gll3359, glr3360, glr3361, glr3684, gll3758, gll3860, glr3861, gll3984, glr3985, glr3989, glr3990, glr3991, glr3992, gll4427
Mixed, incl. LysR, substrate-binding, and Sulfite exporter TauE/SafE: glr0503, gll1001, gll1002, ntcB, glr2551, gll2860, gll3357, gll3358, gll3359, glr3360, glr3361, glr3684, gll3758, gll3984, glr3985, glr3989, glr3990, glr3991, glr3992, gll4427
LysR substrate binding domain, and EamA domain: gll1001, gll1002, ntcB, glr2551, gll2860, gll3357, gll3358, gll3359, glr3360, glr3361, glr3684, gll3758, gll4427
LysR substrate binding domain: ntcB, glr2551, gll2860, glr3360, gll3758, gll4427
Mixed, incl. Sulfite exporter TauE/SafE, and PBP superfamily domain: gll3984, glr3985, glr3989, glr3990, glr3991, glr3992
Mixed, incl. MarR-type HTH domain, and Pirin: glr1822, glr1823, glr2496, glr2532, gll2760, glr2761, gll2855, gll2856, gsl2857, gll2858, gll3860, glr3861
Mixed, incl. Transcription regulators MarR/SlyA-like, and Antibiotic biosynthesis monooxygenase: glr2496, gll2855, gll2856, gsl2857, gll2858, gll3860, glr3861
Pirin, and MarR-type HTH domain: glr1822, glr1823, glr2532, gll2760, glr2761
Mostly uncharacterized, incl. YqgF/RNase H-like domain, and Major Facilitator Superfamily: gll1545, gsr1547, gsr1549, glr1550, gsl2084, glr2085, gll4143, glr4144, gsr4145, glr4146, glr4147
Mixed, incl. YqgF/RNase H-like domain, and Metalloprotease: gll4143, glr4144, gsr4145, glr4146, glr4147
